Valine, leucine and isoleucine degradation in Ferrithrix thermotolerans DSM 19514
Subsystem of EMBL GEMs Ferrithrix thermotolerans DSM 19514, a genome-scale metabolic model of Ferrithrix thermotolerans DSM 19514. It holds 7 reactions and 6 genes.
The model file names no subsystems; reactions are grouped by the subsystem or pathway that their identifiers have in BiGG, VMH, KEGG or MetaCyc, so a group may be only a fragment of its pathway.

1. 3-hydroxyacyl-CoA dehydratase (3-hydroxyisobutyryl-CoA) (mitochondria), EC 4.2.1.17
   H2O + 2-Methylprop-2-enoyl-CoA → (S)-3-Hydroxyisobutyryl-CoA  (cytosol)

2. 2 Methylprop 2 enoyl CoA  2 Methylbut 2 enoyl CoA, EC 4.2.1.17
   H2O + Trans-2-Methylbut-2-enoyl-CoA ⇌ (S)-3-Hydroxy-2-methylbutyryl-CoA  (cytosol)
   Genes: WP_072792360.1

3. 3 hydroxyacyl CoA dehydrogenase  2 Methylacetoacetyl CoA, EC 1.1.1.35
   Nicotinamide adenine dinucleotide + (S)-3-Hydroxy-2-methylbutyryl-CoA ⇌ H+ + Nicotinamide adenine dinucleotide - reduced + 2-Methyl-3-acetoacetyl-CoA  (cytosol)

4. 2-Methylacetyl-CoA thiolase, EC 2.3.1.9
   Coenzyme A + 2-Methyl-3-acetoacetyl-CoA → Acetyl-CoA + Propanoyl-CoA  (cytosol)
   Genes: WP_072788991.1

5. 2-oxoisovalerate dehydrogenase (acylating; 4-methyl-2-oxopentaoate), EC 1.2.1.25
   4-Methyl-2-oxopentanoate + Coenzyme A + Nicotinamide adenine dinucleotide → CO2 + Nicotinamide adenine dinucleotide - reduced + Isovaleryl-CoA  (cytosol)
   Genes: WP_072788338.1 and WP_072788339.1 and WP_072792219.1 and WP_084660102.1

6. 2-oxoisovalerate dehydrogenase (acylating; 3-methyl-2-oxobutanoate), EC 1.2.1.25
   3-Methyl-2-oxobutanoate + Coenzyme A + Nicotinamide adenine dinucleotide → CO2 + Nicotinamide adenine dinucleotide - reduced + Isobutyryl-CoA  (cytosol)
   Genes: WP_072788338.1 and WP_072788339.1 and WP_072792219.1 and WP_084660102.1

7. 2-oxoisovalerate dehydrogenase (acylating; 3-methyl-2-oxopentanoate), EC 1.2.1.25
   (S)-3-Methyl-2-oxopentanoate + Coenzyme A + Nicotinamide adenine dinucleotide → CO2 + Nicotinamide adenine dinucleotide - reduced + 2-Methylbutanoyl-CoA  (cytosol)
   Genes: WP_072788338.1 and WP_072788339.1 and WP_072792219.1 and WP_084660102.1